# Cytoskeleton organisation > microtubular network > Kinesin microtubule-based motor protein activities

Organism: Saccharum spontaneum
Source: MapMan bin assignment (PLAZA 5.0)

Cytoskeleton organisation > microtubular network > Kinesin microtubule-based motor protein activities > motor protein (Kinesin-1) (4):
Sspon.06G0013690-1A Sspon.06G0013690-2B Sspon.06G0013690-3C Sspon.06G0013690-4D

Cytoskeleton organisation > microtubular network > Kinesin microtubule-based motor protein activities > motor protein (Kinesin-12) (4):
- Sspon.01G0022690-2B
- Sspon.02G0002510-2C
- Sspon.05G0026740-1B
- Sspon.05G0026740-1P

Cytoskeleton organisation > microtubular network > Kinesin microtubule-based motor protein activities > motor protein (Kinesin-13) (12):
Sspon.03G0032300-3D Sspon.03G0010970-3C Sspon.07G0012640-4D Sspon.03G0032300-1P Sspon.03G0014400-4D Sspon.03G0014400-1A Sspon.03G0014400-2B Sspon.03G0032300-2C Sspon.03G0014400-3C Sspon.07G0012640-3C Sspon.07G0012640-2B Sspon.03G0032300-1B

Cytoskeleton organisation > microtubular network > Kinesin microtubule-based motor protein activities > motor protein (Kinesin-14) (48):
Sspon.02G0031540-2B Sspon.07G0008540-2B Sspon.07G0008540-1T Sspon.02G0021950-1P Sspon.07G0003980-3C Sspon.03G0047120-1D Sspon.01G0058140-1D Sspon.05G0031640-1C Sspon.07G0008540-1P Sspon.04G0014740-1A Sspon.01G0034220-2C Sspon.07G0003980-4D Sspon.01G0000770-1A Sspon.02G0031540-3D Sspon.05G0031640-2D Sspon.04G0014750-1A Sspon.08G0011540-3D Sspon.05G0001420-1A Sspon.05G0001420-1P Sspon.02G0021950-1A Sspon.03G0006650-3D Sspon.08G0029730-1D Sspon.05G0009490-1A Sspon.03G0006650-1A Sspon.08G0007510-1A
Sspon.05G0009490-1P Sspon.06G0027020-2C Sspon.07G0003980-2B Sspon.03G0036700-1B Sspon.08G0007500-2B Sspon.01G0007990-4D Sspon.07G0008540-3C Sspon.08G0011540-2B Sspon.01G0034220-1B Sspon.07G0003980-1A Sspon.05G0031640-1P Sspon.02G0060130-1D Sspon.02G0054680-2D Sspon.07G0035570-1D Sspon.02G0021950-2B Sspon.01G0007990-1A Sspon.06G0027020-1B Sspon.08G0007500-4D Sspon.05G0001420-2D Sspon.07G0008540-1A Sspon.02G0021950-3C Sspon.05G0009490-2C Sspon.02G0054680-1C

Cytoskeleton organisation > microtubular network > Kinesin microtubule-based motor protein activities > motor protein (Kinesin-U) (7):
Sspon.01G0003090-1A, Sspon.01G0003090-2B, Sspon.01G0003090-3C, Sspon.01G0003090-4D, Sspon.08G0015990-1A, Sspon.08G0015990-2B, Sspon.08G0015990-3D

Cytoskeleton organisation > microtubular network > Kinesin microtubule-based motor protein activities > motor protein (Kinesin-4) (4):
Sspon.02G0039640-1B, Sspon.04G0003650-1A, Sspon.04G0003650-2D, Sspon.04G0035510-1D

Cytoskeleton organisation > microtubular network > Kinesin microtubule-based motor protein activities > motor protein (Kinesin-5) (11):
Sspon.07G0038740-1D Sspon.07G0014740-2P Sspon.06G0004420-1A Sspon.07G0014740-3D Sspon.07G0014740-1A Sspon.07G0020930-2D Sspon.07G0014740-1P Sspon.06G0004420-3C Sspon.06G0004420-4D Sspon.07G0020930-1A Sspon.05G0021780-1A

Cytoskeleton organisation > microtubular network > Kinesin microtubule-based motor protein activities > motor protein (Kinesin-7) (27):
- Sspon.04G0007320-3P
- Sspon.02G0036500-2C
- Sspon.02G0036500-1B
- Sspon.06G0003830-1A
- Sspon.04G0007320-1P
- Sspon.05G0031960-1C
- Sspon.06G0003830-3C
- Sspon.06G0003830-4D
- Sspon.06G0003830-2P
- Sspon.08G0009450-1A
- Sspon.04G0007320-2B
- Sspon.01G0021650-1A
- Sspon.04G0007320-1A
- Sspon.06G0015160-1A
- Sspon.06G0015160-2D
- Sspon.06G0020460-1B
- Sspon.04G0007320-4D
- Sspon.04G0002390-2C
- Sspon.04G0002390-3D
- Sspon.05G0031960-2D
- Sspon.04G0007320-2P
- Sspon.04G0002460-1A
- Sspon.04G0007320-1T
- Sspon.06G0003830-1P
- Sspon.06G0003830-2B
- Sspon.02G0036500-3D
- Sspon.08G0009450-2D

Cytoskeleton organisation > microtubular network > Kinesin microtubule-based motor protein activities > motor protein (Kinesin-8) (5):
- Sspon.01G0029020-1A
- Sspon.01G0029020-2B
- Sspon.01G0029020-3D
- Sspon.03G0011810-2B
- Sspon.01G0029020-1P

Cytoskeleton organisation > microtubular network > Kinesin microtubule-based motor protein activities > motor protein (Kinesin-10) (8):
- Sspon.04G0001020-3D
- Sspon.07G0006320-2B
- Sspon.04G0001020-1A
- Sspon.07G0002580-4D
- Sspon.07G0006320-1A
- Sspon.07G0002590-3C
- Sspon.07G0006320-3D
- Sspon.04G0001020-2C

Identifier: 20.1.3
Parent bin: Cytoskeleton organisation > microtubular network
Child terms with annotated genes: Cytoskeleton organisation > microtubular network > Kinesin microtubule-based motor protein activities > motor protein (Kinesin-1) (4); Cytoskeleton organisation > microtubular network > Kinesin microtubule-based motor protein activities > motor protein (Kinesin-12) (4); Cytoskeleton organisation > microtubular network > Kinesin microtubule-based motor protein activities > motor protein (Kinesin-13) (12); Cytoskeleton organisation > microtubular network > Kinesin microtubule-based motor protein activities > motor protein (Kinesin-14) (48); Cytoskeleton organisation > microtubular network > Kinesin microtubule-based motor protein activities > motor protein (Kinesin-U) (7); Cytoskeleton organisation > microtubular network > Kinesin microtubule-based motor protein activities > motor protein (Kinesin-4) (4); Cytoskeleton organisation > microtubular network > Kinesin microtubule-based motor protein activities > motor protein (Kinesin-5) (11); Cytoskeleton organisation > microtubular network > Kinesin microtubule-based motor protein activities > motor protein (Kinesin-7) (27); Cytoskeleton organisation > microtubular network > Kinesin microtubule-based motor protein activities > motor protein (Kinesin-8) (5); Cytoskeleton organisation > microtubular network > Kinesin microtubule-based motor protein activities > motor protein (Kinesin-10) (8)
